mTOR signaling pathway - Colius striatus (speckled mousebird)
KEGG pathway csti04150
Organism: Colius striatus (speckled mousebird) (Eukaryotes > Animals > Birds > other Telluraves)
The steps and any description are KEGG's general ones. This genome's genes are matched to them by orthology.
Class: Environmental Information Processing > Signal transduction

## Interactions and regulation (reference wiring, genes placed by orthology)
  SEH1L group (SEH1L, WDR24, WDR59, SEC13, 104552527 [MIOS]) inhibits NPRL2/NPRL3/104557916 [DEPDC5].
  NPRL2/NPRL3/104557916 [DEPDC5] inhibits 104552912 [RRAGA_B].
  104552912 [RRAGA_B] binds RRAGC/RRAGD.
  AMP activates PRKAA2/PRKAA1.
  PRKAA2/PRKAA1 activates the complex of TSC1/TSC2 + TBC1D7 by phosphorylation.
  PRKAA2/PRKAA1 inhibits MTOR by phosphorylation.
  The complex of TSC1/TSC2 + TBC1D7 inhibits RHEB.
  RHEB activates MTOR.
  MTOR binds MLST8, TELO2 and RPTOR.
  MTOR activates CLIP1, GRB10, LPIN1/LPIN3/LPIN2 and RPS6KB1 by phosphorylation.
  MTOR inhibits ULK1/ULK2 and EIF4EBP1 by phosphorylation.
  EIF4EBP1 inhibits EIF4E/EIF4E2/EIF4E1B.
  RPS6KB1 activates RPS6 by phosphorylation.
  The complex of STK11 + STRADA/STRADB + CAB39/CAB39L activates PRKAA2/PRKAA1 by phosphorylation.
  SLC38A9 activates LAMTOR2/LAMTOR3.
  LAMTOR2/LAMTOR3 activates the complex of 104552912 [RRAGA_B] + RRAGC/RRAGD.
  The complex of 104552912 [RRAGA_B] + RRAGC/RRAGD activates MTOR.
  ATP6V1A group (ATP6V1A, ATP6V1B2, ATP6V1C2, ATP6V1D, ATP6V1E1, ATP6V1G3, ATP6V1G1, ATP6V1H) activates LAMTOR2/LAMTOR3.
  FNIP1/FNIP2 binds FLCN.
  The complex of FLCN + FNIP1/FNIP2 activates the complex of 104552912 [RRAGA_B] + RRAGC/RRAGD.
  RNF152 inhibits 104552912 [RRAGA_B] by ubiquitination.
  WNT2B group (WNT2B, WNT3A, WNT5B, WNT5A, WNT7B, WNT8B, WNT8A, WNT11, WNT16, 104554432 [WNT9]) activates the complex of FZD1 group (FZD1, FZD7, FZD3, FZD4, FZD5, FZD6, FZD10) + LRP6.
  The complex of FZD1 group + LRP6 activates DVL1/DVL3.
  DVL1/DVL3 inhibits GSK3B.
  GSK3B activates the complex of TSC1/TSC2 + TBC1D7 by phosphorylation.
  FZD1 group binds LRP6.
  104550931 [TNFRSF1A] activates IKBKB.
  IKBKB inhibits the complex of TSC1/TSC2 + TBC1D7 by phosphorylation.
  DEPTOR inhibits MTOR.
  PTEN inhibits Phosphatidylinositol-3,4,5-trisphosphate by phosphorylation.
  Phosphatidylinositol-3,4,5-trisphosphate activates PDPK1.
  PDPK1 activates AKT1/AKT2/AKT3 by phosphorylation.
  AKT1/AKT2/AKT3 activates CHUK.
  AKT1/AKT2/AKT3 inhibits the complex of TSC1/TSC2 + TBC1D7 by phosphorylation.
  CHUK activates MTOR by phosphorylation.
  MTOR binds RICTOR.
  MTOR activates RHOA/RHOC, PRKCA/PRKCB and SGK1 by phosphorylation.
  RICTOR binds MAPKAP1/104562551 [MAPKAP1] and PRR5L/PRR5.
  IGF1/INS activates IGF1R/INSR.
  IGF1R/INSR activates GRB2 and IRS1.
  GRB2 activates SOS1/SOS2.
  SOS1/SOS2 activates HRAS/KRAS/NRAS.
  HRAS/KRAS/NRAS activates BRAF/RAF1.
  BRAF/RAF1 activates MAP2K1/MAP2K2 by phosphorylation.
  MAP2K1/MAP2K2 activates MAPK1 by phosphorylation.
  MAPK1 activates RPS6KA3 group (RPS6KA3, RPS6KA6, RPS6KA1, 104550553 [RPS6KA]) by phosphorylation.
  MAPK1 inhibits the complex of TSC1/TSC2 + TBC1D7 by phosphorylation.
  RPS6KA3 group inhibits the complex of TSC1/TSC2 + TBC1D7 by phosphorylation.
  IRS1 activates PIK3CA group (PIK3CA, PIK3CD, PIK3R1, PIK3R3) by phosphorylation.
  PIK3CA group activates Phosphatidylinositol-3,4,5-trisphosphate.
  PIK3CA group activates MTOR by phosphorylation.
  GRB10 inhibits IGF1R/INSR.
  RPS6KB1 inhibits IRS1 by phosphorylation.

## Genes
  SLC7A5 (104562584): large neutral amino acids transporter small subunit 1 [K13780]
  SLC38A9 (104557252): LOW QUALITY PROTEIN: putative sodium-coupled neutral amino acid transporter 9 [K14995]
  ATP6V1A (104551888): V-type proton ATPase catalytic subunit A [K02145; EC 7.1.2.2]
  ATP6V1B2 (104561552): V-type proton ATPase subunit B, brain isoform [K02147]
  ATP6V1C2 (104562134): V-type proton ATPase subunit C 2 [K02148]
  ATP6V1D (104550985): V-type proton ATPase subunit D [K02149]
  ATP6V1E1 (104551567): LOW QUALITY PROTEIN: V-type proton ATPase subunit E 1 [K02150]
  ATP6V1G3 (104556986): V-type proton ATPase subunit G 3 [K02152]
  ATP6V1G1 (104563772): V-type proton ATPase subunit G 1 [K02152]
  ATP6V1H (104557290): V-type proton ATPase subunit H [K02144]
  LAMTOR2 (104555441): ragulator complex protein LAMTOR2 isoform X1 [K20398]
  LAMTOR3 (104555788): ragulator complex protein LAMTOR3 [K04370]
  FLCN (104558176): folliculin [K09594]
  FNIP1 (104558712): folliculin-interacting protein 1 [K20400]
  FNIP2 (104557101): folliculin-interacting protein 2 [K20401]
  104552912: ras-related GTP-binding protein A [K16185]
  RRAGC (104551155): ras-related GTP-binding protein C [K16186]
  RRAGD (104562312): ras-related GTP-binding protein D [K16186]
  CASTOR2 (104557541): GATS-like protein 2 [K23081]
  104552527: LOW QUALITY PROTEIN: WD repeat-containing protein mio-like [K20407]
  SEH1L (104550625): nucleoporin SEH1 [K14299]
  WDR24 (104561179): WD repeat-containing protein 24 [K20408]
  WDR59 (104554426): WD repeat-containing protein 59 [K20409]
  SEC13 (104555991): protein SEC13 homolog [K14004]
  104557916: DEP domain-containing protein 5-like [K20404]
  NPRL2 (104557227): nitrogen permease regulator 2-like protein [K20405]
  NPRL3 (104558481): nitrogen permease regulator 3-like protein isoform X1 [K20406]
  RNF152 (104559920): E3 ubiquitin-protein ligase RNF152 [K15705; EC 2.3.2.27]
  RPTOR (104554959): LOW QUALITY PROTEIN: regulatory-associated protein of mTOR [K07204]
  MTOR (104563287): serine/threonine-protein kinase mTOR [K07203; EC 2.7.11.1]
  DEPTOR (104559970): DEP domain-containing mTOR-interacting protein [K20402]
  MLST8 (104555902): target of rapamycin complex subunit LST8 [K08266]
  TELO2 (104556825): telomere length regulation protein TEL2 homolog [K11137]
  CLIP1 (104555379): CAP-Gly domain-containing linker protein 1 isoform X1 [K10421]
  GRB10 (104561218): LOW QUALITY PROTEIN: growth factor receptor-bound protein 10-like [K20064]
  LPIN1 (104554468): phosphatidate phosphatase LPIN1 [K15728; EC 3.1.3.4]
  LPIN3 (104560679): phosphatidate phosphatase LPIN3-like [K15728; EC 3.1.3.4]
  LPIN2 (104561564): phosphatidate phosphatase LPIN2 [K15728; EC 3.1.3.4]
  ULK1 (104552923): LOW QUALITY PROTEIN: serine/threonine-protein kinase ULK1 [K21357; EC 2.7.11.1]
  ULK2 (104562329): serine/threonine-protein kinase ULK2 [K08269; EC 2.7.11.1]
  EIF4EBP1 (104552594): eukaryotic translation initiation factor 4E-binding protein 1-like [K07205]
  EIF4E (104553113): eukaryotic translation initiation factor 4E [K03259]
  EIF4E2 (104559367): eukaryotic translation initiation factor 4E type 2 [K03259]
  EIF4E1B (104563626): eukaryotic translation initiation factor 4E-like [K03259]
  RPS6KB1 (104550423): ribosomal protein S6 kinase beta-1 isoform X1 [K04688; EC 2.7.11.1]
  RPS6 (104551676): 40S ribosomal protein S6 [K02991]
  STRADA (104563882): STE20-related kinase adapter protein alpha [K08271]
  STRADB (104551220): STE20-related kinase adapter protein beta [K17532]
  STK11 (104561508): serine/threonine-protein kinase STK11 [K07298; EC 2.7.11.1]
  CAB39 (104551419): calcium-binding protein 39 [K08272]
  CAB39L (104558146): calcium-binding protein 39-like [K08272]
  PRKAA2 (104553168): 5'-AMP-activated protein kinase catalytic subunit alpha-2 [K07198; EC 2.7.11.31]
  PRKAA1 (104562120): 5'-AMP-activated protein kinase catalytic subunit alpha-1 [K07198; EC 2.7.11.31]
  TSC1 (104558696): hamartin isoform X1 [K07206]
  TSC2 (104561655): tuberin [K07207]
  TBC1D7 (104551037): TBC1 domain family member 7 isoform X1 [K20396]
  RHEB (104554826): GTP-binding protein Rheb [K07208]
  WNT2B (104553335): protein Wnt-2 [K00182]
  WNT3A (104557718): protein Wnt-3a [K00312]
  WNT5B (104552693): LOW QUALITY PROTEIN: protein Wnt-5b-like [K00444]
  WNT5A (104556920): protein Wnt-5a [K00444]
  WNT7B (104555536): protein Wnt-7b [K00572]
  WNT8B (104556569): protein Wnt-8b [K00714]
  WNT8A (104561444): protein Wnt-8a [K00714]
  104554432: protein Wnt-9b-like [K01064]
  WNT11 (104555474): LOW QUALITY PROTEIN: protein Wnt-11-like [K01384]
  WNT16 (104553610): LOW QUALITY PROTEIN: protein Wnt-16 [K01558]
  FZD1 (104558139): frizzled-1 [K02432]
  FZD7 (104558290): frizzled-7 [K02432]
  FZD3 (104559050): frizzled-3 [K02329]
  FZD4 (104555818): frizzled-4 [K02354]
  FZD5 (104557335): frizzled-5-like [K02375]
  FZD6 (104562327): frizzled-6 [K02376]
  FZD10 (104557593): frizzled-10 [K02842]
  LRP6 (104559947): LOW QUALITY PROTEIN: low-density lipoprotein receptor-related protein 6-like [K03068]
  DVL1 (104558691): segment polarity protein dishevelled homolog DVL-1 [K02353]
  DVL3 (104560698): segment polarity protein dishevelled homolog DVL-3 [K02353]
  GSK3B (104556198): glycogen synthase kinase-3 beta [K03083; EC 2.7.11.26]
  104550931: tumor necrosis factor receptor superfamily member 1A-like [K03158]
  IKBKB (104549271): inhibitor of nuclear factor kappa-B kinase subunit beta [K07209; EC 2.7.11.10]
  INS (104556073): insulin [K04526]
  IGF1 (104553487): insulin-like growth factor I [K05459]
  INSR (104552904): insulin receptor [K04527; EC 2.7.10.1]
  IGF1R (104550485): insulin-like growth factor 1 receptor [K05087; EC 2.7.10.1]
  GRB2 (104551694): growth factor receptor-bound protein 2 isoform X1 [K04364]
  SOS1 (104555112): son of sevenless homolog 1 [K03099]
  SOS2 (104563751): son of sevenless homolog 2 [K03099]
  HRAS (104559677): GTPase HRas [K02833]
  KRAS (104563088): GTPase KRas isoform X1 [K07827]
  NRAS (104551897): GTPase NRas [K07828]
  BRAF (104561072): serine/threonine-protein kinase B-raf isoform X1 [K04365; EC 2.7.11.1]
  RAF1 (104559299): RAF proto-oncogene serine/threonine-protein kinase isoform X1 [K04366; EC 2.7.11.1]
  MAP2K1 (104560517): dual specificity mitogen-activated protein kinase kinase 1 [K04368; EC 2.7.12.2]
  MAP2K2 (104554578): dual specificity mitogen-activated protein kinase kinase 2 [K04369; EC 2.7.12.2]
  MAPK1 (104552957): LOW QUALITY PROTEIN: mitogen-activated protein kinase 1-like [K04371; EC 2.7.11.24]
  RPS6KA3 (104550122): ribosomal protein S6 kinase alpha-3 [K04373; EC 2.7.11.1]
  RPS6KA6 (104550413): ribosomal protein S6 kinase alpha-6 [K04373; EC 2.7.11.1]
  104550553: ribosomal protein S6 kinase alpha-2 [K04373; EC 2.7.11.1]
  RPS6KA1 (104563335): LOW QUALITY PROTEIN: ribosomal protein S6 kinase 2 alpha-like [K04373; EC 2.7.11.1]
  IRS1 (104557822): insulin receptor substrate 1-like [K16172]
  PIK3R1 (104553746): phosphatidylinositol 3-kinase regulatory subunit alpha isoform X1 [K02649]
  PIK3R3 (104559613): phosphatidylinositol 3-kinase regulatory subunit gamma [K02649]
  PIK3CA (104550081): phosphatidylinositol 4,5-bisphosphate 3-kinase catalytic subunit alpha isoform [K00922; EC 2.7.1.153]
  PIK3CD (104553602): phosphatidylinositol 4,5-bisphosphate 3-kinase catalytic subunit delta isoform [K00922; EC 2.7.1.153]
  PTEN (104563845): phosphatidylinositol 3,4,5-trisphosphate 3-phosphatase and dual-specificity protein phosphatase PTEN [K01110; EC 3.1.3.16, 3.1.3.48, 3.1.3.67]
  PDPK1 (104550883): 3-phosphoinositide-dependent protein kinase 1 [K06276; EC 2.7.11.1]
  AKT1 (104558346): RAC-alpha serine/threonine-protein kinase [K04456; EC 2.7.11.1]
  AKT2 (104559631): RAC-beta serine/threonine-protein kinase [K04456; EC 2.7.11.1]
  AKT3 (104563100): RAC-gamma serine/threonine-protein kinase [K04456; EC 2.7.11.1]
  CHUK (104549225): inhibitor of nuclear factor kappa-B kinase subunit alpha [K04467; EC 2.7.11.10]
  MAPKAP1 (104554025): target of rapamycin complex 2 subunit MAPKAP1 [K20410]
  104562551: target of rapamycin complex 2 subunit MAPKAP1-like [K20410]
  RICTOR (104554440): rapamycin-insensitive companion of mTOR [K08267]
  PRR5L (104549640): proline-rich protein 5-like [K20411]
  PRR5 (104550291): proline-rich protein 5 [K20411]
  RHOA (104555784): transforming protein RhoA [K04513]
  RHOC (104561411): rho-related GTP-binding protein RhoC [K04513]
  PRKCA (104553475): protein kinase C alpha type [K02677; EC 2.7.11.13]
  PRKCB (104555417): LOW QUALITY PROTEIN: protein kinase C beta type-like [K19662; EC 2.7.11.13]
  SGK1 (104550554): serine/threonine-protein kinase Sgk1 isoform X1 [K13302; EC 2.7.11.1]
